Clusters of the STRING functional association network
Organism: Gossypium raimondii

Phosphatidate phosphatase activity, and Glycerol metabolic process: A0A0D2M2R6, A0A0D2PJK9, A0A0D2PN92, A0A0D2PWF8, A0A0D2Q708, A0A0D2QHV5, A0A0D2QMG4, A0A0D2RCI6, A0A0D2RY10, A0A0D2RZV1, A0A0D2S4Q4, A0A0D2SAL8, A0A0D2SAM2, A0A0D2SD37, A0A0D2SE41, A0A0D2SF33, A0A0D2SHE7, A0A0D2SI91, A0A0D2T3L4, A0A0D2T9X9, A0A0D2TZL6, A0A0D2U3N5, A0A0D2V7I7
Phosphatidate phosphatase activity, and Diacylglycerol acyltransferase: A0A0D2M2R6, A0A0D2PWF8, A0A0D2Q708, A0A0D2QHV5, A0A0D2QMG4, A0A0D2RY10, A0A0D2S4Q4, A0A0D2SAL8, A0A0D2SAM2, A0A0D2SD37, A0A0D2SE41, A0A0D2SF33, A0A0D2SHE7, A0A0D2SI91, A0A0D2T9X9, A0A0D2TZL6, A0A0D2U3N5
Phosphatidate phosphatase activity: A0A0D2M2R6, A0A0D2PWF8, A0A0D2Q708, A0A0D2RY10, A0A0D2S4Q4, A0A0D2SD37, A0A0D2SE41, A0A0D2SHE7, A0A0D2TZL6, A0A0D2U3N5
Lipin, middle domain, and Phosphatidate (PA) phosphatase-related: A0A0D2M2R6, A0A0D2S4Q4, A0A0D2SD37, A0A0D2SE41, A0A0D2SHE7
Diacylglycerol acyltransferase: A0A0D2QHV5, A0A0D2QMG4, A0A0D2SAL8, A0A0D2SAM2, A0A0D2T9X9
Sulfolipid metabolic process, and Digalactosyldiacylglycerol synthase 1/2: A0A0D2LUA0, A0A0D2NS22, A0A0D2R4Z1, A0A0D2RCZ1, A0A0D2SAE6, A0A0D2STU6, A0A0D2TF67, A0A0D2U5Z5, A0A0D2UCW3, A0A0D2UG68
Digalactosyldiacylglycerol synthase 1/2, and Monogalactosyldiacylglycerol (MGDG) synthase: A0A0D2LUA0, A0A0D2NS22, A0A0D2R4Z1, A0A0D2STU6, A0A0D2UCW3
Lipase, eukaryotic, and Linoleic acid metabolism: A0A0D2NBM3, A0A0D2Q2J2, A0A0D2STC2, A0A0D2TSF5, A0A0D2VE30
Mixed, incl. Phospholipid/glycerol acyltransferase, and Alditol phosphate metabolic process: A0A0D2M8G7, A0A0D2MQQ8, A0A0D2N2Y9, A0A0D2NAL9, A0A0D2NRS9, A0A0D2NUH7, A0A0D2NZF6, A0A0D2PK57, A0A0D2PRA8, A0A0D2Q5Z1, A0A0D2QA51, A0A0D2QII4, A0A0D2QIP5, A0A0D2QKR2, A0A0D2QWR4, A0A0D2QXN4, A0A0D2QY74, A0A0D2R6Y5, A0A0D2RCV1, A0A0D2RDB2, A0A0D2RLH3, A0A0D2RPU5, A0A0D2RTJ5, A0A0D2RVU6, A0A0D2RW16, A0A0D2RZH5, A0A0D2S1A4, A0A0D2S3I9, A0A0D2S4T3, A0A0D2SEB4, A0A0D2SML4, A0A0D2SN13, A0A0D2SR25, A0A0D2SXM0, A0A0D2T9D6, A0A0D2TCH7, A0A0D2TK87, A0A0D2TL46, A0A0D2TQB5, A0A0D2U737, A0A0D2UA94, A0A0D2UGM1, A0A0D2UH64, A0A0D2UK73, A0A0D2V036, A0A0D2V2U5, A0A0D2V488, A0A0D2V878, A0A0D2VA44, A0A0D2VAY2, A0A0D2VD05, A0A0D2VD06, B456_N023400
Phospholipid/glycerol acyltransferase, and Alditol phosphate metabolic process: A0A0D2MQQ8, A0A0D2NRS9, A0A0D2NUH7, A0A0D2NZF6, A0A0D2Q5Z1, A0A0D2QKR2, A0A0D2QXN4, A0A0D2R6Y5, A0A0D2RCV1, A0A0D2RDB2, A0A0D2RLH3, A0A0D2RPU5, A0A0D2RTJ5, A0A0D2RVU6, A0A0D2RW16, A0A0D2RZH5, A0A0D2S1A4, A0A0D2S4T3, A0A0D2SML4, A0A0D2SXM0, A0A0D2T9D6, A0A0D2TCH7, A0A0D2TK87, A0A0D2TQB5, A0A0D2U737, A0A0D2UA94, A0A0D2UH64, A0A0D2UK73, A0A0D2V036, A0A0D2V2U5, A0A0D2VA44, A0A0D2VAY2, A0A0D2VD05
Alditol phosphate metabolic process, and glycerol-3-phosphate 2-O-acyltransferase activity: A0A0D2MQQ8, A0A0D2NUH7, A0A0D2NZF6, A0A0D2Q5Z1, A0A0D2R6Y5, A0A0D2RCV1, A0A0D2RLH3, A0A0D2RPU5, A0A0D2RTJ5, A0A0D2RVU6, A0A0D2RW16, A0A0D2RZH5, A0A0D2S1A4, A0A0D2S4T3, A0A0D2SML4, A0A0D2T9D6, A0A0D2TCH7, A0A0D2UH64, A0A0D2V036, A0A0D2V2U5, A0A0D2VA44, A0A0D2VD05
glycerol-3-phosphate dehydrogenase complex, and CDP-glycerol diphosphatase activity: A0A0D2NZF6, A0A0D2RPU5, A0A0D2RVU6, A0A0D2RW16, A0A0D2S1A4, A0A0D2S4T3, A0A0D2T9D6, A0A0D2UH64, A0A0D2V036, A0A0D2VD05
glycerol-3-phosphate dehydrogenase complex: A0A0D2RPU5, A0A0D2RVU6, A0A0D2RW16, A0A0D2V036, A0A0D2VD05
Mixed, incl. Carbohydrate kinase, FGGY, and GPAT, N-terminal domain superfamily: A0A0D2MQQ8, A0A0D2Q5Z1, A0A0D2RCV1, A0A0D2TCH7, A0A0D2VA44
Acyltransferase C-terminus, and Membrane bound O-acyl transferase, MBOAT: A0A0D2NRS9, A0A0D2QKR2, A0A0D2QXN4, A0A0D2RDB2, A0A0D2SXM0, A0A0D2TK87, A0A0D2TQB5, A0A0D2U737, A0A0D2UA94, A0A0D2UK73, A0A0D2VAY2
Membrane bound O-acyl transferase, MBOAT, and Acyltransferase C-terminus: A0A0D2NRS9, A0A0D2RDB2, A0A0D2SXM0, A0A0D2TK87, A0A0D2UA94, A0A0D2UK73
Lysophospholipid acyltransferase activity, and Phosphatidate cytidylyltransferase activity: A0A0D2M8G7, A0A0D2N2Y9, A0A0D2NAL9, A0A0D2PK57, A0A0D2PRA8, A0A0D2QA51, A0A0D2QII4, A0A0D2QIP5, A0A0D2QWR4, A0A0D2QY74, A0A0D2S3I9, A0A0D2SEB4, A0A0D2SN13, A0A0D2SR25, A0A0D2TL46, A0A0D2UGM1, A0A0D2V488, A0A0D2V878, A0A0D2VD06, B456_N023400
Mixed, incl. Cytidylyltransferase family, and Acyl chain remodelling of PG: A0A0D2M8G7, A0A0D2N2Y9, A0A0D2NAL9, A0A0D2QA51, A0A0D2QII4, A0A0D2QY74, A0A0D2S3I9, A0A0D2UGM1, A0A0D2V488, A0A0D2V878, B456_N023400
Eukaryotic Translation Termination, and Methyltransferase small domain: A0A0D2M161, A0A0D2NV79, A0A0D2PPI8, A0A0D2QI52, A0A0D2QLX0, A0A0D2R4L4, A0A0D2RA53, A0A0D2RPQ3, A0A0D2RTE6, A0A0D2S1I5, A0A0D2S6E7, A0A0D2SBS6, A0A0D2SD91, A0A0D2SH60, A0A0D2TBA0, A0A0D2TFW1, A0A0D2TLJ5, A0A0D2TQE0, A0A0D2U5F8, A0A0D2UAJ7, A0A0D2UAT0, A0A0D2USW5, A0A0D2USX0
Cytidylyltransferase family, and CDP-diacylglycerol--glycerol-3-phosphate 3-phosphatidyltransferase: A0A0D2NAL9, A0A0D2QA51, A0A0D2S3I9, A0A0D2UGM1, A0A0D2V488, A0A0D2V878
Tafazzin, and Cardiolipin biosynthetic process: A0A0D2PRA8, A0A0D2QIP5, A0A0D2QWR4, A0A0D2SEB4, A0A0D2TL46, A0A0D2VD06
Eukaryotic Translation Termination, and Methyltransferase small domain: A0A0D2M161, A0A0D2NV79, A0A0D2QI52, A0A0D2QLX0, A0A0D2R4L4, A0A0D2RA53, A0A0D2RPQ3, A0A0D2S1I5, A0A0D2S6E7, A0A0D2SBS6, A0A0D2SH60, A0A0D2TBA0, A0A0D2TFW1, A0A0D2TLJ5, A0A0D2TQE0, A0A0D2UAJ7, A0A0D2USX0
Phosphatidylcholine biosynthetic process, and Ethanolamine-phosphate cytidylyltransferase: A0A0D2M1D0, A0A0D2N6R0, A0A0D2NBZ7, A0A0D2PTL8, A0A0D2QUJ8, A0A0D2QUU7, A0A0D2QWQ5, A0A0D2RI94, A0A0D2RSF6, A0A0D2S531, A0A0D2S8P6, A0A0D2SS30, A0A0D2T4R3, A0A0D2TBV1, A0A0D2TWU1, A0A0D2UBR8, A0A0D2UQT5, A0A0D2UU86, A0A0D2UXC7, A0A0D2VBY2, A0A0D2VHZ2, A0A0D2W0Q4
Phosphonate and phosphinate metabolism, and Phosphoethanolamine N-methyltransferase: A0A0D2M1D0, A0A0D2NBZ7, A0A0D2QUJ8, A0A0D2QUU7, A0A0D2S531, A0A0D2S8P6, A0A0D2TBV1, A0A0D2TWU1, A0A0D2UBR8, A0A0D2UXC7, A0A0D2VBY2, A0A0D2VHZ2
Phosphonate and phosphinate metabolism: A0A0D2QUU7, A0A0D2S531, A0A0D2S8P6, A0A0D2UXC7, A0A0D2VBY2, A0A0D2VHZ2
Eukaryotic Translation Termination, and Possible Fer4-like domain in RNase L inhibitor, RLI: A0A0D2M161, A0A0D2NV79, A0A0D2QI52, A0A0D2RA53, A0A0D2S1I5, A0A0D2S6E7, A0A0D2SBS6, A0A0D2SH60, A0A0D2TBA0, A0A0D2TLJ5, A0A0D2TQE0, A0A0D2USX0
Phosphoethanolamine N-methyltransferase, and Choline-phosphate cytidylyltransferase activity: A0A0D2M1D0, A0A0D2NBZ7, A0A0D2QUJ8, A0A0D2TBV1, A0A0D2TWU1, A0A0D2UBR8
Eukaryotic Translation Termination: A0A0D2NV79, A0A0D2RA53, A0A0D2S1I5, A0A0D2SBS6, A0A0D2TBA0, A0A0D2TQE0
Glycerophospholipid catabolic process, and Choline kinase activity: A0A0D2N6R0, A0A0D2QWQ5, A0A0D2RI94, A0A0D2SS30, A0A0D2T4R3, A0A0D2UU86
Mixed, incl. Synthesis of very long-chain fatty acyl-CoAs, and Pectinacetylesterase: FAD3-1D, A0A0D2LWX1, A0A0D2M5W3, A0A0D2MKP2, A0A0D2N4P2, A0A0D2NH94, A0A0D2NZ55, A0A0D2PDN2, A0A0D2PZ39, A0A0D2Q314, A0A0D2QH97, A0A0D2QJ81, A0A0D2QKF1, A0A0D2QMH1, A0A0D2QN43, A0A0D2QR63, A0A0D2QTA1, A0A0D2R2D9, A0A0D2R684, A0A0D2RAD3, A0A0D2RD62, A0A0D2RE75, A0A0D2RL74, A0A0D2RSC2, A0A0D2RU62, A0A0D2RUS0, A0A0D2S0T4, A0A0D2S4B4, A0A0D2S5I9, A0A0D2SE51, A0A0D2SLA0, A0A0D2SSD4, A0A0D2SVG9, A0A0D2T437, A0A0D2T4G5, A0A0D2T4X2, A0A0D2T6T4, A0A0D2TYI8, A0A0D2U0P6, A0A0D2U2F3, A0A0D2U7J9, A0A0D2U975, A0A0D2UL89, A0A0D2US03, A0A0D2UUH1, A0A0D2UWR6, A0A0D2V4M2, A0A0D2W1E3, A0A0D2W2V0, A0A0D2W4Q6, A0A0D2W821, A0A0D2W8Q0
Mixed, incl. Long-chain fatty acid-CoA ligase activity, and Pectinacetylesterase: FAD3-1D, A0A0D2LWX1, A0A0D2M5W3, A0A0D2N4P2, A0A0D2NH94, A0A0D2PDN2, A0A0D2PZ39, A0A0D2Q314, A0A0D2QH97, A0A0D2QJ81, A0A0D2QKF1, A0A0D2QMH1, A0A0D2QR63, A0A0D2QTA1, A0A0D2R2D9, A0A0D2R684, A0A0D2RAD3, A0A0D2RU62, A0A0D2S0T4, A0A0D2S4B4, A0A0D2SE51, A0A0D2SLA0, A0A0D2SSD4, A0A0D2SVG9, A0A0D2T437, A0A0D2T4G5, A0A0D2T4X2, A0A0D2T6T4, A0A0D2TYI8, A0A0D2U0P6, A0A0D2U2F3, A0A0D2U7J9, A0A0D2U975, A0A0D2UL89, A0A0D2US03, A0A0D2UUH1, A0A0D2UWR6, A0A0D2V4M2, A0A0D2W1E3, A0A0D2W2V0, A0A0D2W4Q6, A0A0D2W821, A0A0D2W8Q0
Mixed, incl. Long-chain fatty acid-CoA ligase activity, and Acyl-ACP thioesterase: FAD3-1D, A0A0D2LWX1, A0A0D2M5W3, A0A0D2N4P2, A0A0D2NH94, A0A0D2PZ39, A0A0D2QH97, A0A0D2QJ81, A0A0D2QKF1, A0A0D2QMH1, A0A0D2QTA1, A0A0D2R2D9, A0A0D2RAD3, A0A0D2RU62, A0A0D2S0T4, A0A0D2S4B4, A0A0D2SSD4, A0A0D2SVG9, A0A0D2T437, A0A0D2T4G5, A0A0D2T6T4, A0A0D2U0P6, A0A0D2U2F3, A0A0D2U7J9, A0A0D2U975, A0A0D2UL89, A0A0D2US03, A0A0D2UUH1, A0A0D2UWR6, A0A0D2V4M2, A0A0D2W1E3, A0A0D2W4Q6, A0A0D2W821, A0A0D2W8Q0
Long-chain fatty acid-CoA ligase activity, and Acyl-ACP thioesterase: A0A0D2LWX1, A0A0D2M5W3, A0A0D2N4P2, A0A0D2NH94, A0A0D2PZ39, A0A0D2QH97, A0A0D2QJ81, A0A0D2QKF1, A0A0D2QMH1, A0A0D2QTA1, A0A0D2R2D9, A0A0D2RAD3, A0A0D2RU62, A0A0D2S0T4, A0A0D2S4B4, A0A0D2SSD4, A0A0D2SVG9, A0A0D2T437, A0A0D2U0P6, A0A0D2U2F3, A0A0D2U7J9, A0A0D2U975, A0A0D2UL89, A0A0D2UUH1, A0A0D2V4M2, A0A0D2W821, A0A0D2W8Q0
Long-chain fatty acid-CoA ligase activity, and Acyl-ACP thioesterase: A0A0D2LWX1, A0A0D2M5W3, A0A0D2N4P2, A0A0D2NH94, A0A0D2PZ39, A0A0D2QH97, A0A0D2QKF1, A0A0D2QMH1, A0A0D2QTA1, A0A0D2R2D9, A0A0D2RAD3, A0A0D2RU62, A0A0D2S0T4, A0A0D2S4B4, A0A0D2SSD4, A0A0D2SVG9, A0A0D2T437, A0A0D2U7J9, A0A0D2U975, A0A0D2UL89, A0A0D2UUH1, A0A0D2W8Q0
Long-chain fatty acid-CoA ligase activity, and Oleoyl-[acyl-carrier-protein] hydrolase activity: A0A0D2LWX1, A0A0D2NH94, A0A0D2PZ39, A0A0D2QKF1, A0A0D2QMH1, A0A0D2QTA1, A0A0D2R2D9, A0A0D2RAD3, A0A0D2RU62, A0A0D2S4B4, A0A0D2SSD4, A0A0D2SVG9, A0A0D2U7J9, A0A0D2U975, A0A0D2UL89, A0A0D2UUH1
Long-chain fatty acid-CoA ligase activity, and Oleoyl-[acyl-carrier-protein] hydrolase activity: A0A0D2LWX1, A0A0D2PZ39, A0A0D2QKF1, A0A0D2QMH1, A0A0D2QTA1, A0A0D2R2D9, A0A0D2RU62, A0A0D2S4B4, A0A0D2SSD4, A0A0D2U975, A0A0D2UUH1
Oleoyl-[acyl-carrier-protein] hydrolase activity, and AMP-binding: A0A0D2LWX1, A0A0D2PZ39, A0A0D2R2D9, A0A0D2RU62, A0A0D2S4B4, A0A0D2UUH1
Pectinacetylesterase, and UDP-glucoronosyl and UDP-glucosyl transferase: A0A0D2PDN2, A0A0D2Q314, A0A0D2R684, A0A0D2SE51, A0A0D2SLA0, A0A0D2T4X2
Diacylglycerol acyltransferase, and Synthesis of very long-chain fatty acyl-CoAs: A0A0D2NZ55, A0A0D2QN43, A0A0D2RD62, A0A0D2RE75, A0A0D2RL74, A0A0D2RSC2, A0A0D2RUS0, A0A0D2S5I9
Inositol phosphate metabolism: A0A0D2M4S6, A0A0D2M554, A0A0D2NPZ0, A0A0D2NSC4, A0A0D2NYI6, A0A0D2PKI2, A0A0D2PRB7, A0A0D2PY04, A0A0D2Q8B3, A0A0D2QEK4, A0A0D2QFV6, A0A0D2QHD1, A0A0D2QJB9, A0A0D2QL00, A0A0D2R4U5, A0A0D2R592, A0A0D2R617, A0A0D2R7N1, A0A0D2R9E4, A0A0D2RCL2, A0A0D2RG41, A0A0D2RLL7, A0A0D2RQY2, A0A0D2RSP8, A0A0D2S0Y8, A0A0D2S171, A0A0D2S3A4, A0A0D2S3Y3, A0A0D2S978, A0A0D2SEL3, A0A0D2SGZ7, A0A0D2SID1, A0A0D2SMD9, A0A0D2SWZ5, A0A0D2SXR2, A0A0D2SY25, A0A0D2T5J5, A0A0D2T7A7, A0A0D2TD86, A0A0D2TF03, A0A0D2TGE4, A0A0D2TM48, A0A0D2TS36, A0A0D2TSX9, A0A0D2TUN5, A0A0D2U2Z3, A0A0D2UFT6, A0A0D2UHT8, A0A0D2UIP8, A0A0D2UN17, A0A0D2UVZ3, A0A0D2UXK1, A0A0D2V0C6, A0A0D2V6S4, A0A0D2V838, A0A0D2VIN7, A0A0D2VUF1, A0A0D2VWQ2, A0A0D2VY91, A0A0D2W1B9
